A KEGG organism pathway
Organism: Mycobacterium sp. MCS (Prokaryotes > Bacteria > Actinomycetota > Mycobacterium)
Projected from a reference pathway through KEGG orthologs, so not all of it need apply to this organism.

Reactions
  (3S,6R)-6-Isopropenyl-3-methyl-2-oxo-oxepanone => (5R)-6-Hydroxy-5-isopropenyl-2-methylhexanoate. (3S,6R)-6-Isopropenyl-3-methyl-2-oxo-oxepanone + H2O <=> (5R)-6-Hydroxy-5-isopropenyl-2-methylhexanoate (R06391, EC 3.1.1.83). Catalysed by epsilon-lactone hydrolase: Mmcs_1513, Mmcs_1535, Mmcs_3193.
  (4R,7R)-4-Isopropenyl-7-methyl-2-oxo-oxepanone => (3R)-6-Hydroxy-3-isopropenyl-heptanoate. (4R,7R)-4-Isopropenyl-7-methyl-2-oxo-oxepanone + H2O <=> (3R)-6-Hydroxy-3-isopropenyl-heptanoate (R06390, EC 3.1.1.83). Catalysed by epsilon-lactone hydrolase: Mmcs_1513, Mmcs_1535, Mmcs_3193.
  Perillyl aldehyde => Perillic acid. Perillyl aldehyde + H2O + NAD+ <=> Perillic acid + NADH + H+ (R06366, EC 1.2.1.3). Catalysed by aldehyde dehydrogenase (NAD+): Mmcs_4578, Mmcs_0090, Mmcs_4395, Mmcs_0217, Mmcs_0307, Mmcs_1781, Mmcs_2542, Mmcs_2008, Mmcs_3676.
  (+)-trans-Carveol => (+)-(S)-Carvone. (+)-trans-Carveol + NAD+ <=> (+)-(S)-Carvone + NADH + H+ (R06117, EC 1.1.1.275). Catalysed by (+)-trans-carveol dehydrogenase: Mmcs_3756.
  (3S,6S)-6-Isopropenyl-3-methyl-2-oxo-oxepanone => (5S)-6-Hydroxy-5-isopropenyl-2-methylhexanoate. (3S,6S)-6-Isopropenyl-3-methyl-2-oxo-oxepanone + H2O <=> (5S)-6-Hydroxy-5-isopropenyl-2-methylhexanoate (R06393, EC 3.1.1.83). Catalysed by epsilon-lactone hydrolase: Mmcs_1513, Mmcs_1535, Mmcs_3193.
  (4S,7R)-4-Isopropenyl-7-methyl-2-oxo-oxepanone => (3S)-6-Hydroxy-3-isopropenyl-heptanoate. (4S,7R)-4-Isopropenyl-7-methyl-2-oxo-oxepanone + H2O <=> (3S)-6-Hydroxy-3-isopropenyl-heptanoate (R06392, EC 3.1.1.83). Catalysed by epsilon-lactone hydrolase: Mmcs_1513, Mmcs_1535, Mmcs_3193.
  (R)-Limonene => Limonene-1,2-epoxide. (R)-Limonene + NADH + Oxygen + H+ <=> Limonene-1,2-epoxide + NAD+ + H2O (R06398, EC 1.14.13.107). Catalysed by limonene 1,2-monooxygenase: Mmcs_4772.
  Limonene-1,2-epoxide => Limonene-1,2-diol. Limonene-1,2-epoxide + H2O <=> Limonene-1,2-diol (R05784, EC 3.3.2.8). Catalysed by limonene-1,2-epoxide hydrolase: Mmcs_2128.
  (S)-Limonene => (4S)-Limonene-1,2-epoxide. (S)-Limonene + NADH + H+ + Oxygen <=> (4S)-Limonene-1,2-epoxide + NAD+ + H2O (R09385, EC 1.14.13.107). Catalysed by limonene 1,2-monooxygenase: Mmcs_4772.
  (4S)-Limonene-1,2-epoxide => (1R,2R,4S)-Limonene-1,2-diol. (4S)-Limonene-1,2-epoxide + H2O <=> (1R,2R,4S)-Limonene-1,2-diol (R09387, EC 3.3.2.8). Catalysed by limonene-1,2-epoxide hydrolase: Mmcs_2128.
  (S)-Limonene => (4S)-Limonene-1,2-epoxide. (S)-Limonene + NADPH + Oxygen + H+ <=> (4S)-Limonene-1,2-epoxide + NADP+ + H2O (R09389, EC 1.14.13.107). Catalysed by limonene 1,2-monooxygenase: Mmcs_4772.
  (R)-Limonene => Limonene-1,2-epoxide. (R)-Limonene + NADPH + Oxygen + H+ <=> Limonene-1,2-epoxide + NADP+ + H2O (R09393, EC 1.14.13.107). Catalysed by limonene 1,2-monooxygenase: Mmcs_4772.

Compounds on the reference map, across all species
(S)-Limonene; (-)-trans-Carveol; (-)-Carvone; (-)-Perillyl alcohol; Perillyl aldehyde; (R)-Limonene; Limonene-1,2-epoxide; Limonene-1,2-diol; (+)-(S)-Carvone; (4R,6R)-cis-Carveol; (1R,2R,4R)-Dihydrocarveol; (1R,2S,4R)-Neo-dihydrocarveol; (1R,4R)-Dihydrocarvone; (1S,2S,4R)-Iso-dihydrocarveol; (1S,2R,4R)-Neoiso-dihydrocarveol; (1S,4R)-Iso-dihydrocarvone; (4R,7R)-4-Isopropenyl-7-methyl-2-oxo-oxepanone; (3S,6R)-6-Isopropenyl-3-methyl-2-oxo-oxepanone; (3R)-6-Hydroxy-3-isopropenyl-heptanoate; (3R)-3-Isopropenyl-6-oxoheptanoate; (5R)-6-Hydroxy-5-isopropenyl-2-methylhexanoate; (3R)-3-Isopropenyl-6-oxoheptanoyl-CoA; (4S,6S)-cis-Carveol; (+)-trans-Carveol; (1R,2S,4S)-Neoiso-dihydrocarveol; (1R,2R,4S)-Iso-dihydrocarveol; (1R,4S)-Iso-dihydrocarvone; (1S,2S,4S)-Dihydrocarveol; (4S,7R)-4-Isopropenyl-7-methyl-2-oxo-oxepanone; (1S,4S)-Dihydrocarvone; (1S,2R,4S)-Neo-dihydrocarveol; (3S)-6-Hydroxy-3-isopropenyl-heptanoate; (3S,6S)-6-Isopropenyl-3-methyl-2-oxo-oxepanone; (3S)-3-Isopropenyl-6-oxoheptanoate; (5S)-6-Hydroxy-5-isopropenyl-2-methylhexanoate; (3S)-3-Isopropenyl-6-oxoheptanoyl-CoA; Perillic acid; Perillyl-CoA; 2-Hydroxy-4-isopropenylcyclohexane-1-carboxyl-CoA; 4-Isopropenyl-2-oxy-cyclohexanecarboxyl-CoA; 3-Isopropenylpimelyl-CoA; (1S,4R)-1-Hydroxy-2-oxolimonene; (4R)-7-Hydroxy-4-isopropenyl-7-methyl-2-oxo-oxepanone; (4S)-Limonene-1,2-epoxide; (1R,2R,4S)-Limonene-1,2-diol; (1R,4S)-1-Hydroxy-2-oxolimonene; (4S)-7-Hydroxy-4-isopropenyl-7-methyl-2-oxo-oxepanone

This pathway is Limonene and pinene degradation - Mycobacterium sp. MCS.
KEGG pathway mmc00903
Class: Metabolism > Metabolism of terpenoids and polyketides
